One subsystem of Pantoea_conspicua (RamanLab/Metabolic-Modelling-of-the-ISS-Microbiome), a genome-scale metabolic model of Pantoea conspicua: 6 reactions and 7 genes.
The model file names no subsystems; reactions are grouped by the subsystem or pathway that their identifiers have in BiGG, VMH, KEGG or MetaCyc, so a group may be only a fragment of its pathway.

1. L-Valine:pyruvate aminotransferase, EC 2.6.1.66
   Pyruvate + L-Valine ⇌ L-Alanine + 3-Methyl-2-oxobutanoate  (cytosol)
   Genes: HA41_RS04940

2. acetyl-CoA:3-methyl-2-oxobutanoate C-acetyltransferase (thioester-hydrolysing, carboxymethyl-forming), EC 2.3.3.13, 4.1.3.12
   H2O + Acetyl-CoA + 3-Methyl-2-oxobutanoate → CoA + H+ + 2-Isopropylmalate  (cytosol)
   Genes: HA41_RS01395 and HA41_RS06500

3. 2-Isopropylmalate hydro-lyase, EC 4.2.1.33
   2-Isopropylmalate ⇌ H2O + 2-Isopropylmaleate  (cytosol)
   Genes: HA41_RS01380 or HA41_RS01385 or (HA41_RS01385 and HA41_RS01380)

4. 3-Isopropylmalate hydro-lyase, EC 4.2.1.33
   3-Isopropylmalate ⇌ H2O + 2-Isopropylmaleate  (cytosol)
   Genes: HA41_RS01380 or HA41_RS01385 or (HA41_RS01385 and HA41_RS01380)

5. 3-Isopropylmalate:NAD+ oxidoreductase, EC 1.1.1.85
   NAD + 3-Isopropylmalate ⇌ NADH + H+ + 2-isopropyl-3-oxosuccinate  (cytosol)
   Genes: HA41_RS01390

6. (R)-2,3-Dihydroxy-3-methylpentanoate hydro-lyase, EC 4.2.1.9
   2,3-Dihydroxy-3-methylvalerate → H2O + 3MOP  (cytosol)
   Genes: HA41_RS16070

Subsystem: Valine, leucine and isoleucine biosynthesis